A KEGG organism pathway
Organism: Halosimplex rubrum (Prokaryotes > Archaea > Methanobacteriota > Halosimplex)
Genes are placed on KEGG's reference pathway by orthology. The organism may not use every step.

Genes:
  cysE (HZS55_17650): serine O-acetyltransferase [K00640; EC 2.3.1.30]
  HZS55_05840: sugar transferase [K13656; EC 2.7.8.31]

The pathway described above: Exopolysaccharide biosynthesis - Halosimplex rubrum
KEGG pathway hrr00543
Class: Metabolism > Glycan biosynthesis and metabolism
